Chromatin organisation > post-translational histone modification > histone lysine methylation > JmjC group histone demethylase activities > histone demethylase (JMJD6)
Tarenaya hassleriana, MapMan bin assignment (PLAZA 5.0)

Identifier: 12.3.3.8.3
Parent bin: Chromatin organisation > post-translational histone modification > histone lysine methylation > JmjC group histone demethylase activities

Genes assigned to this bin (2):
- THA.LOC104810709
- THA.LOC104799263
